Organism: Ketogulonicigenium robustum. Proteins placed by automatic annotation (unreviewed entries).

Sub-pathway: pyridoxal 5'-phosphate from pyridoxine 5'-phosphate
Step 1 of 1: pyridoxal 5'-phosphate synthase (EC 1.4.3.5). Genes: pdxH (BVG79_00873, A0A1W6NYA4)
  pyridoxine 5'-phosphate + O2 = pyridoxal 5'-phosphate + H2O2 [RHEA:15149]
  pyridoxamine 5'-phosphate + O2 + H2O = pyridoxal 5'-phosphate + H2O2 + NH4(+) [RHEA:15817]

Pathway: pyridoxal 5'-phosphate salvage (cofactor metabolism) in Ketogulonicigenium robustum.
